One subsystem of EMBL GEMs Streptomyces azureus ATCC 14921, a genome-scale metabolic model of Streptomyces azureus ATCC 14921: 3 reactions and 2 genes.
The model file names no subsystems; reactions are grouped by the subsystem or pathway that their identifiers have in BiGG, VMH, KEGG or MetaCyc, so a group may be only a fragment of its pathway.

1. D-glucarate transport via proton symport, reversible
   D-Glucarate [extracellular space] + H+ [extracellular space] <-> D-Glucarate [cytosol] + H+ [cytosol]
   Genes: WP_059417076.1

2. 3-hydroxycinnamic acid transport via proton symport, reversible
   3-hydroxycinnamic acid [extracellular space] + H+ [extracellular space] <-> 3-hydroxycinnamic acid [cytosol] + H+ [cytosol]
   Genes: WP_059421006.1

3. 3-(3-hydroxyphenyl)propionate transport via proton symport, reversible
   3-(3-hydroxy-phenyl)propionate [extracellular space] + H+ [extracellular space] <-> 3-(3-hydroxy-phenyl)propionate [cytosol] + H+ [cytosol]
   Genes: WP_059421006.1

Subsystem: Putative Transporters